Organism: Roseospira navarrensis. Proteins placed by automatic annotation (unreviewed entries).

Member: lipid IVA 3-deoxy-D-manno-octulosonic acid transferase (EC 2.4.99.12). Genes: GHC57_06585 (A0A7X1ZEZ8)
  lipid IVA (E. coli) + CMP-3-deoxy-beta-D-manno-octulosonate = alpha-Kdo-(2->6)-lipid IVA (E. coli) + CMP + H(+) [RHEA:28066]

Pathway: LPS core biosynthesis (bacterial outer membrane biogenesis) in Roseospira navarrensis.
